Organism: Trifolium pratense
Source: MapMan bin assignment (PLAZA 5.0)

Genes assigned to this bin (2):
- TPR.G33518
- TPR.G20226

MapMan bin: Protein translocation > nucleus > nucleocytoplasmic transport > cargo receptor activities > export karyopherin (XPO2)
Identifier: 23.5.1.2.10
Parent bin: Protein translocation > nucleus > nucleocytoplasmic transport > cargo receptor activities
